A KEGG organism pathway
Organism: Pyrobaculum islandicum (Prokaryotes > Archaea > Thermoproteota > Pyrobaculum)
Projected from a reference pathway through KEGG orthologs, so not all of it need apply to this organism.
Only part of this genome's gene assignments is listed here.

[Reactions]
ADP-glucose => Amylose. ADP-glucose + Amylose <=> ADP + Amylose (R02421, EC 2.4.1.21). Catalysed by starch synthase: Pisl_0968.
D-Glucose 1-phosphate => UDP-glucose. UTP + D-Glucose 1-phosphate <=> Diphosphate + UDP-glucose (R00289, EC 2.7.7.9). Catalysed by UTP--glucose-1-phosphate uridylyltransferase: Pisl_1503.
Starch => D-Glucose 1-phosphate. Starch + Orthophosphate <=> Amylose + D-Glucose 1-phosphate (R02111, EC 2.4.1.1). Catalysed by glycogen phosphorylase: Pisl_0971; 4-alpha-glucanotransferase: Pisl_1316.
D-Glucose => D-Glucose 6-phosphate. ATP + D-Glucose <=> ADP + D-Glucose 6-phosphate (R00299, EC 2.7.1.2). Catalysed by glucokinase: Pisl_0979.
D-Glucose 6-phosphate <=> D-Fructose 6-phosphate (R00771, EC 5.3.1.9). Catalysed by glucose/mannose-6-phosphate isomerase: Pisl_1645.
UDP-glucose + D-Glucose 6-phosphate => alpha,alpha'-Trehalose 6-phosphate. UDP-glucose + alpha-D-Glucose 6-phosphate <=> UDP + alpha,alpha'-Trehalose 6-phosphate (R02737, EC 2.4.1.15). Catalysed by trehalose 6-phosphate synthase/phosphatase: Pisl_1339.
alpha,alpha'-Trehalose 6-phosphate => alpha,alpha-Trehalose. alpha,alpha'-Trehalose 6-phosphate + H2O <=> alpha,alpha-Trehalose + Orthophosphate (R02778, EC 3.1.3.12). Catalysed by trehalose 6-phosphate synthase/phosphatase: Pisl_1339.
Cellobiose => D-Glucose. Cellobiose + H2O <=> 2 D-Glucose (R00306, EC 3.2.1.21). Catalysed by beta-glucosidase: Pisl_1708.
Cellodextrin => Cellobiose + D-Glucose. Cellodextrin + (n-2) H2O <=> (n-2) D-Glucose + Cellobiose (R02887, EC 3.2.1.21). Catalysed by beta-glucosidase: Pisl_1708.
Starch <=> Dextrin + Maltose (R02112, EC 3.2.1.1). Catalysed by alpha-amylase: Pisl_0969.
Maltose => D-Glucose. Maltose + H2O <=> 2 D-Glucose (R00028, EC 3.2.1.20). Catalysed by alpha-glucosidase: Pisl_1794.
Maltose => D-Glucose + Amylose. Amylose + n D-Glucose <=> n Maltose (R05196, EC 2.4.1.25). Catalysed by 4-alpha-glucanotransferase: Pisl_1316.
Maltodextrin => Maltose. Maltodextrin + H2O <=> Maltose (R11262, EC 3.2.1.1). Catalysed by alpha-amylase: Pisl_0969.
Sucrose => D-Glucose + D-Fructose. Sucrose + H2O <=> D-Fructose + D-Glucose (R00801, EC 3.2.1.20). Catalysed by alpha-glucosidase: Pisl_1794.
beta-D-Glucoside => D-Glucose. beta-D-Glucoside + H2O <=> D-Glucose + ROH (R03527, EC 3.2.1.21). Catalysed by beta-glucosidase: Pisl_1708.

Name of this pathway: Starch and sucrose metabolism - Pyrobaculum islandicum
KEGG pathway pis00500
Class: Metabolism > Carbohydrate metabolism
